Organism: Pseudomonas fulva 12-X. Proteins placed by automatic annotation (unreviewed entries).

Sub-pathway: 7,8-dihydroneopterin triphosphate from GTP
Step 1 of 1: GTP cyclohydrolase I (EC 3.5.4.16). Genes: folE (Psefu_2056, F6A9V5), folE2 (Psefu_0100, F6ADE6), folE (Psefu_1346, F6AEI9)
  GTP + H2O = 7,8-dihydroneopterin 3'-triphosphate + formate + H(+) [RHEA:17473]

Pathway: 7,8-dihydroneopterin triphosphate biosynthesis (cofactor biosynthesis) in Pseudomonas fulva 12-X.
